Organism: Pleurotus ostreatus. Proteins placed by automatic annotation (unreviewed entries).

Other members. Genes: TSTA3 (PC9H_000481, A0A8H7DWN4)

Pathway: GDP-L-fucose biosynthesis via de novo pathway (nucleotide-sugar biosynthesis) in Pleurotus ostreatus.
